Organism: Cruoricaptor ignavus. Proteins placed by automatic annotation (unreviewed entries).

Member: glucose-6-phosphate isomerase (EC 5.3.1.9). Genes: pgi (SAMN05443429_101394, A0A1M6AS71)
  alpha-D-glucose 6-phosphate = beta-D-fructose 6-phosphate [RHEA:11816]
Member: triose-phosphate isomerase (EC 5.3.1.1). Genes: tpiA (SAMN05443429_1084, A0A1M6G0N2)
  D-glyceraldehyde 3-phosphate = dihydroxyacetone phosphate [RHEA:18585]
Member: phosphoenolpyruvate carboxykinase (ATP) (EC 4.1.1.49). Genes: pckA (SAMN05443429_104133, A0A1M6DXG1)
  oxaloacetate + ATP = phosphoenolpyruvate + ADP + CO2 [RHEA:18617]

Pathway: gluconeogenesis (carbohydrate biosynthesis) in Cruoricaptor ignavus.
